Organism: Chryseotalea WA131a, genome GCA_025370075.1 (Bacteroidota); 22 of 26 orthologous groups of one pathway present.

- AlaS, Alanyl-tRNA synthetase (COG0013; EC 6.1.1.7): KA713_20825 (UXE69210.1, 564 aa)
  tRNA(Ala) + L-alanine + ATP = L-alanyl-tRNA(Ala) + AMP + diphosphate
- AsnS, Aspartyl/asparaginyl-tRNA synthetase (COG0017; EC 6.1.1.22): KA713_08300 (UXE68558.1, 478 aa)
  tRNA(Asn) + L-asparagine + ATP = L-asparaginyl-tRNA(Asn) + AMP + diphosphate + H(+)
- ArgS, Arginyl-tRNA synthetase (COG0018; EC 6.1.1.19): KA713_19285 (UXE66558.1, 595 aa)
  tRNA(Arg) + L-arginine + ATP = L-arginyl-tRNA(Arg) + AMP + diphosphate
- AspS, Aspartyl-tRNA synthetase (COG0173; EC 6.1.1.12): KA713_08710 (UXE68634.1, 590 aa)
  tRNA(Asp) + L-aspartate + ATP = L-aspartyl-tRNA(Asp) + AMP + diphosphate
- CysS, Cysteinyl-tRNA synthetase (COG0215; EC 6.1.1.16): KA713_05965 (UXE68132.1, 501 aa)
  tRNA(Cys) + L-cysteine + ATP = L-cysteinyl-tRNA(Cys) + AMP + diphosphate
- GatA, Asp-tRNAAsn/Glu-tRNAGln amidotransferase A subunit or related amidase (COG0154; EC 6.3.5.7): KA713_12260 (UXE65263.1, 559 aa), KA713_14490 (UXE65671.1, 548 aa), KA713_18490 (UXE66415.1, 476 aa)
  L-glutamyl-tRNA(Gln) + L-glutamine + ATP + H2O = L-glutaminyl-tRNA(Gln) + L-glutamate + ADP + phosphate + H(+)
- GatB, Asp-tRNAAsn/Glu-tRNAGln amidotransferase B subunit (COG0064): KA713_20840 (UXE66848.1, 489 aa)
- GatC, Asp-tRNAAsn/Glu-tRNAGln amidotransferase C subunit (COG0721): KA713_00490 (UXE68983.1, 95 aa)
- GRS1, Glycyl-tRNA synthetase (COG0423; EC 6.1.1.14): KA713_17045 (UXE66143.1, 513 aa)
  tRNA(Gly) + glycine + ATP = glycyl-tRNA(Gly) + AMP + diphosphate
- HisS, Histidyl-tRNA synthetase (COG0124; EC 6.1.1.21): KA713_04245 (UXE69021.1, 433 aa)
  tRNA(His) + L-histidine + ATP = L-histidyl-tRNA(His) + AMP + diphosphate + H(+)
- IleS, Isoleucyl-tRNA synthetase (COG0060; EC 6.1.1.5): KA713_15945 (UXE65941.1, 1269 aa)
  tRNA(Ile) + L-isoleucine + ATP = L-isoleucyl-tRNA(Ile) + AMP + diphosphate
- LeuS, Leucyl-tRNA synthetase (COG0495; EC 6.1.1.4): KA713_08350 (UXE68567.1, 1149 aa)
  tRNA(Leu) + L-leucine + ATP = L-leucyl-tRNA(Leu) + AMP + diphosphate
- LysU, Lysyl-tRNA synthetase (class II) (COG1190; EC 6.1.1.6): KA713_10970 (UXE65024.1, 577 aa)
  tRNA(Lys) + L-lysine + ATP = L-lysyl-tRNA(Lys) + AMP + diphosphate
- MetG, Methionyl-tRNA synthetase (COG0143; EC 6.1.1.10): KA713_21700 (UXE67008.1, 702 aa)
  tRNA(Met) + L-methionine + ATP = L-methionyl-tRNA(Met) + AMP + diphosphate
- PheS, Phenylalanyl-tRNA synthetase alpha subunit (COG0016; EC 6.1.1.20): KA713_13880 (UXE65555.1, 344 aa)
  tRNA(Phe) + L-phenylalanine + ATP = L-phenylalanyl-tRNA(Phe) + AMP + diphosphate + H(+)
- PheT, Phenylalanyl-tRNA synthetase beta subunit (COG0072; EC 6.1.1.20): KA713_11400 (UXE65104.1, 818 aa)
  tRNA(Phe) + L-phenylalanine + ATP = L-phenylalanyl-tRNA(Phe) + AMP + diphosphate + H(+)
- ProS, Prolyl-tRNA synthetase (COG0442; EC 6.1.1.15): KA713_10815 (UXE64995.1, 492 aa)
  tRNA(Pro) + L-proline + ATP = L-prolyl-tRNA(Pro) + AMP + diphosphate
- SerS, Seryl-tRNA synthetase (COG0172; EC 6.1.1.11): KA713_14195 (UXE65616.1, 424 aa)
  (1) tRNA(Ser) + L-serine + ATP = L-seryl-tRNA(Ser) + AMP + diphosphate + H(+). (2) tRNA(Sec) + L-serine + ATP = L-seryl-tRNA(Sec) + AMP + diphosphate + H(+)
- TrpS, Tryptophanyl-tRNA synthetase (COG0180; EC 6.1.1.2): KA713_08550 (UXE68603.1, 323 aa)
  tRNA(Trp) + L-tryptophan + ATP = L-tryptophyl-tRNA(Trp) + AMP + diphosphate + H(+)
- TyrS, Tyrosyl-tRNA synthetase (COG0162; EC 6.1.1.1): KA713_04140 (UXE67803.1, 429 aa)
  tRNA(Tyr) + L-tyrosine + ATP = L-tyrosyl-tRNA(Tyr) + AMP + diphosphate + H(+)
- ThrS, Threonyl-tRNA synthetase (COG0441; EC 6.1.1.3): KA713_07440 (UXE68399.1, 645 aa)
  tRNA(Thr) + L-threonine + ATP = L-threonyl-tRNA(Thr) + AMP + diphosphate + H(+)
- ValS, Valyl-tRNA synthetase (COG0525; EC 6.1.1.9): KA713_11680 (UXE65155.1, 894 aa)
  tRNA(Val) + L-valine + ATP = L-valyl-tRNA(Val) + AMP + diphosphate
Not found in this genome: GlyS (COG0751), GlyQ (COG0752), LysS (COG1384), SepRS (COG2024)

Pathway or system: Aminoacyl-tRNA synthetases.
